Target: MMEL1
Organism: Homo sapiens
Evidence: text mining, prediction, high-throughput screens or automatic expansion of pathway diagrams; not curated as such by hand
Identifier: Q495T6
Protein name: Membrane metallo-endopeptidase-like 1

Text-mined or predicted regulation:
CTCF (Transcriptional repressor CTCF) regulates transcription of MMEL1 [PAZAR, DoRothEA confidence D; PMID 20219941]
HNF4A (Hepatocyte nuclear factor 4-alpha) regulates transcription of MMEL1 [PAZAR, DoRothEA confidence D; PMID 21646355]
Transcription factors without a cited paper, each regulates transcription of MMEL1: EGR1, RUNX1 [PAZAR, DoRothEA confidence D]; SETDB1, ZNF263 [ReMap, DoRothEA confidence D]

Intercellular roles and location: cell surface, cell surface enzyme, cell surface peptidase, ecm, extracellular, secreted, transmembrane, transmembrane predicted